Aromatic Compound degradation in Shewanella psychrophila WP2
Subsystem of EMBL GEMs Shewanella psychrophila WP2, a genome-scale metabolic model of Shewanella psychrophila WP2. It holds 4 reactions and 2 genes.
The model file names no subsystems; reactions are grouped by the subsystem or pathway that their identifiers have in BiGG, VMH, KEGG or MetaCyc, so a group may be only a fragment of its pathway.

reaction | equation | compartment | EC | gene rule | PMID
Benzaldehyde dehydrogenase | H2O + NAD+ + Benzaldehyde -> 2 H+ + NADH + Benzoate | cytosol | 1.2.1.29 | WP_077755570.1 | -
Succinyl:benzoate CoA transferase | 4 H+ + Succinyl-CoA + Benzoate <-> Succinate + Benzoyl-CoA | cytosol | - | WP_077751610.1 | -
Succinyl:4-hydroxybenzoate CoA transferase | 4-Hydroxybenzoate + Succinyl-CoA <-> Succinate + 4 hydroxybenoyl CoA | cytosol | - | WP_077751610.1 | -
VNDH 2 | H2O + NAD+ + 4-Hydroxybenzaldehyde -> 4-Hydroxybenzoate + 2 H+ + NADH | cytosol | 1.2.1.64 | WP_077755570.1 | -

Genes: WP_077755570.1, WP_077751610.1